LPS lipid A biosynthesis in Ostreibacterium oceani

Class: Bacterial outer membrane biogenesis. Proteins placed by automatic annotation (unreviewed entries).

Member: UDP-N-acetylglucosamine diphosphorylase (EC 2.7.7.23); glucosamine-1-phosphate N-acetyltransferase (EC 2.3.1.157). Genes: glmU (GCU85_05080, A0A6N7EX01)
  N-acetyl-alpha-D-glucosamine 1-phosphate + UTP + H(+) = UDP-N-acetyl-alpha-D-glucosamine + diphosphate [RHEA:13509]
  alpha-D-glucosamine 1-phosphate + acetyl-CoA = N-acetyl-alpha-D-glucosamine 1-phosphate + CoA + H(+) [RHEA:13725]
Member: UDP-3-O-(3-hydroxymyristoyl)glucosamine N-acyltransferase (EC 2.3.1.191). Genes: lpxD (GCU85_00525, A0A6N7EVV6)
  a UDP-3-O-[(3R)-3-hydroxyacyl]-alpha-D-glucosamine + a (3R)-hydroxyacyl-[ACP] = a UDP-2-N,3-O-bis[(3R)-3-hydroxyacyl]-alpha-D-glucosamine + holo-[ACP] + H(+) [RHEA:53836]
Member: lipid-A-disaccharide synthase (EC 2.4.1.182). Genes: lpxB (GCU85_05745, A0A6N7EUV1)
  a lipid X + a UDP-2-N,3-O-bis[(3R)-3-hydroxyacyl]-alpha-D-glucosamine = a lipid A disaccharide + UDP + H(+) [RHEA:67828]
